# Lipid metabolism > lipid degradation > fatty acid degradation > peroxisomal long-chain acyl-CoA synthetase (LACS6/7)

Organism: Hordeum vulgare
Source: MapMan bin assignment (PLAZA 5.0)

Genes assigned to this bin (2):
- Horvu_MOREX_4H01G170200
- Horvu_MOREX_5H01G221900

Identifier: 5.7.3.1
Parent bin: Lipid metabolism > lipid degradation > fatty acid degradation
